Sulfur metabolism in Thermodesulfovibrio thiophilus DSM 17215
Subsystem of EMBL GEMs Thermodesulfovibrio thiophilus DSM 17215, a genome-scale metabolic model of Thermodesulfovibrio thiophilus DSM 17215. It holds 4 reactions and 2 genes.
The model file names no subsystems; reactions are grouped by the subsystem or pathway that their identifiers have in BiGG, VMH, KEGG or MetaCyc, so a group may be only a fragment of its pathway.

- H2O + 3'-Phosphoadenylyl sulfate -> 2 H+ + Adenosine 3',5'-bisphosphate + Sulfate in the cytosol. PAPSSH (EC 3.6.2.2), no gene assigned.
- 3 Menaquinol 8 [cytosol] + 2 H+ [periplasm] + Sulfite [periplasm] -> 3 Menaquinone 8 [cytosol] + 3 H2O [periplasm] + Hydrogen sulfide [periplasm]. Sulfite reductase (menaquinol) periplasmic, encoded by WP_028844164.1 and WP_051178607.1.
- 8 H+ + Sulfite + 6 Periplasmic cytochromes c type - reduced -> 3 H2O + Hydrogen sulfide + 6 Periplasmic cytochromes c type oxidized in the periplasm. Sulfite reductase (cytochrome) periplasmic, encoded by WP_028844164.1.
- 2 Reduced glutathione + Thiosulfate <-> Oxidized glutathione + Hydrogen sulfide + Sulfite in the cytosol. Thiosulfate Reductase (EC 2.8.1.3), no gene assigned.

Genes: WP_028844164.1, WP_051178607.1